Organism: Roseinatronobacter monicus. Proteins placed by automatic annotation (unreviewed entries).

Sub-pathway: 1-deoxy-D-xylulose 5-phosphate from D-glyceraldehyde 3-phosphate and pyruvate
Step 1 of 1: 1-deoxy-D-xylulose-5-phosphate synthase (EC 2.2.1.7). Genes: dxs (BD293_0349, A0A543K9P9), dxs (BD293_2549, A0A543KFP7)
  D-glyceraldehyde 3-phosphate + pyruvate + H(+) = 1-deoxy-D-xylulose 5-phosphate + CO2 [RHEA:12605]

Pathway: 1-deoxy-D-xylulose 5-phosphate biosynthesis (metabolic intermediate biosynthesis) in Roseinatronobacter monicus.
